Pathway: Biosynthesis of various plant secondary metabolites - Desulforamulus ruminis
KEGG pathway dru00999
Organism: Desulforamulus ruminis (Prokaryotes > Bacteria > Clostridia > Desulforamulus)
Genes are placed on KEGG's reference pathway by orthology. The organism may not use every step.
Class: Metabolism > Biosynthesis of other secondary metabolites

Reactions:
  L-Methionine => S-Adenosyl-L-methionine. Orthophosphate + Diphosphate + S-Adenosyl-L-methionine <=> ATP + L-Methionine + H2O (R00177, EC 2.5.1.6). Catalysed by S-adenosylmethionine synthetase: Desru_3640.
  3-Dehydroshikimate => 3,5-Dehydroshikimate. 3-Dehydroshikimate + NADP+ <=> 3,5-Dehydroshikimate + NADPH + H+ (R12885, EC 1.1.1.25). Catalysed by shikimate dehydrogenase: Desru_3117.

Compounds on the reference map, across all species:
S-Adenosyl-L-methionine; Acetyl-CoA; Oxaloacetate; L-Aspartate; L-Methionine; Phosphoenolpyruvate; L-Tryptophan; L-Phenylalanine; L-Tyrosine; Malonyl-CoA; Anthranilate; Agmatine; p-Coumaroyl-CoA; Chorismate; Prephenate; Caffeoyl-CoA; Geranylgeranyl diphosphate; Feruloyl-CoA; trans-Cinnamate; trans,trans-Farnesyl diphosphate; Indole; Shikimate; Coniferyl alcohol; Squalene; Bergaptol; Xanthotoxol; (S)-2,3-Epoxysqualene; 1-O-Galloyl-beta-D-glucose; 3-(2-Hydroxyphenyl)propanoate; Gallate; Scopolin; Bergapten; Scopoletin; trans-2-Hydroxycinnamate; Xanthotoxin; Isopimpinellin; Dihydrocoumarin; 3-Dehydroshikimate; 5-Hydroxyxanthotoxin; Indoleglycerol phosphate; p-Coumaroylagmatine; Pentagalloylglucose; DIMBOA-glucoside; trans-beta-D-Glucosyl-2-hydroxycinnamate; Nicotianamine; (+)-Pinoresinol; cis-2-Hydroxycinnamate; cis-beta-D-Glucosyl-2-hydroxycinnamate; Coumarin; Zeaxanthin; Dronabinol; Cannabidiol; Gramine; Hordatine A; Hordatine B; Crocetin; Crocin; beta-Amyrin; Echinocystic acid; Ginsenoside Rg1; Quillaic acid; Angelicin; Esculetin; Fraxetin; Marmesin; Psoralen; Scoparone; Umbelliferone; Deoxypodophyllotoxin; Dihydroanhydropodorhizol; Lariciresinol; Matairesinol; Cannabidiolic acid; Podophyllotoxin; 3-Hydroxyindolin-2-one; Indolin-2-one; 2'-Deoxymugineic acid; 3''-Deamino-3''-oxonicotianamine; Mugineic acid; 3-Epihydroxymugineic acid; 3-Epihydroxy-2'-deoxymugineic acid; HBOA; DIBOA; DIBOA-glucoside; Picrocrocin; Safranal; Oleanolic acid; trans-Crocetin (beta-D-glucosyl) (beta-D-gentibiosyl) ester; TRIBOA-glucoside; Isoscopoletin; Osthenol; Demethylsuberosin; Secoisolariciresinol; Feruloylagmatine; (+)-Columbianetin; Crocetin dialdehyde; (3S)-3-Hydroxycyclocitral; Dammarenediol-II; beta-D-Glucosyl crocetin; Bis(beta-D-glucosyl) crocetin; beta-D-Gentiobiosyl crocetin; Cannabigerolate; 3,5,7-Trioxododecanoyl-CoA; 2,4-Dihydroxy-6-pentylbenzoate; (-)-Lariciresinol; (-)-Pinoresinol; (+)-Secoisolariciresinol; Ginsenoside Rb1; Protopanaxadiol; Protopanaxatriol; Ginsenoside Rd; Ginsenoside Rg3; Ginsenoside F2; Ginsenoside F1; beta-Citraurin; Bursehernin; (-)-5'-Demethylyatein; Pluviatolide; 6-Hydroxyferuloyl-CoA; 3-(Aminomethyl)indole; (1H-Indol-3-yl)-N-methylmethanamine; Delta9-Tetrahydrocannabinolate; Sideretin; 2,4-Dihydroxycinnamoyl-CoA; Ginsenoside C-K; (20S)-Ginsenoside Rh2; Ginsenoside Rh1; Bergamottin; Epoxybergamottin; 6',7'-Dihydroxybergamottin; 3,5-Dehydroshikimate; 5,8-Dihydroxypsoralen; 8-Hydroxybergapten; 6,7,8-Trihydroxycoumarin; Quillaic acid 3-O-beta-D-glucuronide; Quillaic acid 3-O-beta-D-galactosyl-1,2-beta-D-glucuronide; Quillaic acid 3-O-beta-D-xylosyl-1,3-(beta-D-galactosyl-1,2)-beta-D-glucuronide; Quillaic acid 3-O-alpha-L-rhamnosyl-1,3-(beta-D-galactosyl-1,2)-beta-D-glucuronide; Quillaic acid 3-O-beta-D-xylosyl-1,3-(beta-D-galactosyl-1,2)-beta-D-glucuronide-28-O-beta-D-fucoside; Quillaic acid 3-O-alpha-L-rhamnosyl-1,3-(beta-D-galactosyl-1,2)-beta-D-glucuronide-28-O-beta-D-fucoside; Quillaic acid 3-O-beta-D-xylosyl-1,3-(beta-D-galactosyl-1,2)-beta-D-glucuronide-28-O-alpha-L-rhamnosyl-1,2-beta-D-fucoside; Quillaic acid 3-O-alpha-L-rhamnosyl-1,3-(beta-D-galactosyl-1,2)-beta-D-glucuronide-28-O-alpha-L-rhamnosyl-1,2-beta-D-fucoside; Quillaic acid 3-O-beta-D-xylosyl-1,3-(beta-D-galactosyl-1,2)-beta-D-glucuronide-28-O-beta-D-xylosyl-1,4-alpha-L-rhamnosyl-1,2-beta-D-fucoside; Quillaic acid 3-O-alpha-L-rhamnosyl-1,3-(beta-D-galactosyl-1,2)-beta-D-glucuronide-28-O-beta-D-xylosyl-1,4-alpha-L-rhamnosyl-1,2-beta-D-fucoside; Quillaic acid 3-O-beta-D-xylosyl-1,3-(beta-D-galactosyl-1,2)-beta-D-glucuronide-28-O-beta-D-xylosyl-1,3-beta-D-xylosyl-1,4-alpha-L-rhamnosyl-1,2-beta-D-fucoside; Quillaic acid 3-O-alpha-L-rhamnosyl-1,3-(beta-D-galactosyl-1,2)-beta-D-glucuronide-28-O-beta-D-xylosyl-1,3-beta-D-xylosyl-1,4-alpha-L-rhamnosyl-1,2-beta-D-fucoside; Quillaic acid 3-O-beta-D-xylosyl-1,3-(beta-D-galactosyl-1,2)-beta-D-glucuronide-28-O-beta-D-apiosyl-1,3-beta-D-xylosyl-1,4-alpha-L-rhamnosyl-1,2-beta-D-fucoside; Quillaic acid 3-O-alpha-L-rhamnosyl-1,3-(beta-D-galactosyl-1,2)-beta-D-glucuronide-28-O-beta-D-apiosyl-1,3-beta-D-xylosyl-1,4-alpha-L-rhamnosyl-1,2-beta-D-fucoside; Quillaic acid 3-O-beta-D-xylosyl-1,3-(beta-D-galactosyl-1,2)-beta-D-glucuronide 28-O-beta-D-apiosyl-1,3-beta-D-xylosyl-1,4-(beta-D-glucosyl-1,3)-alpha-L-rhamnosyl-1,2-(alpha-L-rhamnosyl-1,3)-4-O-acetyl-beta-D-fucoside

Related pathways:
  Glycolysis / Gluconeogenesis; Citrate cycle (TCA cycle); Cysteine and methionine metabolism; Phenylalanine, tyrosine and tryptophan biosynthesis; Terpenoid backbone biosynthesis
